A KEGG organism pathway
Organism: Pseudolactococcus raffinolactis (Prokaryotes > Bacteria > Bacilli > Pseudolactococcus)
Genes are placed on KEGG's reference pathway by orthology. The organism may not use every step.

## Reaction sequence 1 (genes listed for only part of it)
1. L-Glutamate => 4-Aminobutanoate. L-Glutamate <=> 4-Aminobutanoate + CO2 (R00261, EC 4.1.1.15). Catalysed by glutamate decarboxylase: CMV25_02700.
2. 4-Aminobutanoate <=> Succinate semialdehyde. 4-Aminobutanoate + 2-Oxoglutarate <=> Succinate semialdehyde + L-Glutamate (R01648, EC 2.6.1.19). Catalysed by 4-aminobutyrate aminotransferase: CMV25_03405.
3. Succinate semialdehyde => Succinate. Reaction R00713 or R00714. No gene is listed for this step.

## Further reactions
* Pyruvate => Acetyl-CoA. Acetyl-CoA + Formate <=> CoA + Pyruvate (R00212, EC 2.3.1.54). Catalysed by formate C-acetyltransferase: pflB (CMV25_02705).
* Pyruvate => (S)-2-Acetolactate. (S)-2-Acetolactate + CO2 <=> 2 Pyruvate (R00226, EC 2.2.1.6). Catalysed by acetolactate synthase I/II/III large subunit: CMV25_09890, ilvB (CMV25_04085); acetolactate synthase I/III small subunit: CMV25_04080.
* (S)-2-Acetolactate => (R)-Acetoin. (S)-2-Acetolactate <=> (R)-Acetoin + CO2 (R02948, EC 4.1.1.5). Catalysed by acetolactate decarboxylase: budA (CMV25_09895).
* Pyruvate => Acetyl-CoA. 2 Reduced ferredoxin + Acetyl-CoA + CO2 + 2 H+ <=> 2 Oxidized ferredoxin + Pyruvate + CoA (R01196, EC 1.2.7.1). Catalysed by pyruvate-ferredoxin/flavodoxin oxidoreductase: nifJ (CMV25_02425), nifJ (CMV25_08245).
* Butanal => Butanoyl-CoA. Butanal + CoA + NAD+ <=> Butanoyl-CoA + NADH + H+ (R01172, EC 1.2.1.10). Catalysed by acetaldehyde dehydrogenase / alcohol dehydrogenase: CMV25_06010.
* (R)-3-Hydroxybutanoyl-CoA <=> Crotonoyl-CoA. (R)-3-Hydroxybutanoyl-CoA <=> Crotonoyl-CoA + H2O (R03027, EC 4.2.1.55). Catalysed by 3-hydroxybutyryl-CoA dehydratase: CMV25_08985.

Name of this pathway: Butanoate metabolism - Pseudolactococcus raffinolactis
KEGG pathway lrn00650
Class: Metabolism > Carbohydrate metabolism
